Organism: Amphritea opalescens. Proteins placed by automatic annotation (unreviewed entries).

Member: ribonucleoside-diphosphate reductase (EC 1.17.4.1). Genes: EH243_11375 (A0A430KQA3)
  a 2'-deoxyribonucleoside 5'-diphosphate + [thioredoxin]-disulfide + H2O = a ribonucleoside 5'-diphosphate + [thioredoxin]-dithiol [RHEA:23252]
Other members. Genes: EH243_11380 (A0A430KPZ7)

Pathway: DNA replication (genetic information processing) in Amphritea opalescens.
